Organism: Anthoceros agrestis
Source: MapMan bin assignment (PLAZA 5.0)

Genes assigned to this bin (3):
- AagrBONN_evm.TU.Sc2ySwM_368.1736
- AagrBONN_evm.TU.Sc2ySwM_228.4182
- AagrBONN_evm.TU.Sc2ySwM_228.3663

MapMan bin: RNA biosynthesis > transcriptional regulation > C2C2 transcription factor superfamily > transcription factor (BBX-CO)
Identifier: 15.5.1.2
Parent bin: RNA biosynthesis > transcriptional regulation > C2C2 transcription factor superfamily
